Ether lipid metabolism - Selaginella moellendorffii
KEGG pathway smo00565
Organism: Selaginella moellendorffii (Eukaryotes > Plants > other Vascular plants > Ferns)
Genes are placed on KEGG's reference pathway by orthology. The organism may not use every step.
Class: Metabolism > Lipid metabolism

[Reactions]
- O-1-Alk-1-enyl-2-acyl-sn-glycero-3-phosphoethanolamine => 1-(1-Alkenyl)-sn-glycero-3-phosphoethanolamine. O-1-Alk-1-enyl-2-acyl-sn-glycero-3-phosphoethanolamine + H2O <=> 1-(1-Alkenyl)-sn-glycero-3-phosphoethanolamine + Carboxylate (R07379, EC 3.1.1.4). Catalysed by TAG lipase / steryl ester hydrolase / phospholipase A2 / LPA acyltransferase: SELMODRAFT_116556, SELMODRAFT_236717.
- O-1-Alk-1-enyl-2-acyl-sn-glycero-3-phosphoethanolamine => 1-Alkenyl-2-acylglycerol. O-1-Alk-1-enyl-2-acyl-sn-glycero-3-phosphoethanolamine + H2O <=> 1-Alkenyl-2-acylglycerol + Ethanolamine phosphate (R07381, EC 3.1.4.3). Catalysed by phospholipase C: SELMODRAFT_174501.
- O-1-Alk-1-enyl-2-acyl-sn-glycero-3-phosphoethanolamine <=> 1-Alkenyl-2-acylglycerol. O-1-Alk-1-enyl-2-acyl-sn-glycero-3-phosphoethanolamine + CMP <=> 1-Alkenyl-2-acylglycerol + CDP-ethanolamine (R07384, EC 2.7.8.1). Catalysed by ethanolaminephosphotransferase: SELMODRAFT_156149, SELMODRAFT_270170.
- 1-Radyl-2-acyl-sn-glycero-3-phosphocholine => 1-Organyl-2-lyso-sn-glycero-3-phosphocholine. 1-Radyl-2-acyl-sn-glycero-3-phosphocholine + H2O <=> 1-Organyl-2-lyso-sn-glycero-3-phosphocholine + Carboxylate (R07387, EC 3.1.1.4). Catalysed by TAG lipase / steryl ester hydrolase / phospholipase A2 / LPA acyltransferase: SELMODRAFT_116556, SELMODRAFT_236717.
- 1-Alkyl-2-acylglycerol => 1-Alkyl-2-acylglycerophosphoethanolamine. CDP-ethanolamine + 1-Alkyl-2-acylglycerol <=> CMP + 1-Alkyl-2-acylglycerophosphoethanolamine (R06364, EC 2.7.8.1). Catalysed by ethanolaminephosphotransferase: SELMODRAFT_156149, SELMODRAFT_270170.
